Target: A6J0D2
Organism: Rattus norvegicus (translated from human by orthology)
Evidence: text mining, prediction, high-throughput screens or automatic expansion of pathway diagrams; not curated as such by hand
Identifier: A6J0D2

Text-mined or predicted regulation:
Cdk2 acts on A6J0D2 [NetworKIN; PMID 17570479]
Gsk3b acts on A6J0D2 [NetworKIN; PMID 17570479]
Mapk8 acts on A6J0D2 [NetworKIN; PMID 17570479]
Transcription factors without a cited paper, each regulates transcription of A6J0D2: A6HTZ6, E2f6, Max [ENCODE-proximal]; Egr1, Foxa1, Hnf4a [PAZAR, DoRothEA confidence D]; Ets1 [JASPAR, PAZAR, DoRothEA confidence C]